Biosynthesis of maresins

Organism: Caenorhabditis elegans
Source: Reactome R-CEL-9018682; GO: long-chain fatty acid biosynthetic process (GO:0042759)

Inferred computationally, by protein orthology, from the curated human pathway; names of forms and residue numbers follow that pathway's proteins.

References, PMID: 25200603, 25139562, 28630109, 21839062, 20708099, 26545300

Part of: Biosynthesis of DHA-derived SPMs
Contains the pathways:
- Biosynthesis of maresin-like SPMs

Participating genes (sub-pathways included) (38): cyp-23A1, cyp-33A1, cyp-33B1, cyp-33C1, cyp-33C11, cyp-33C12, cyp-33C2, cyp-33C3, cyp-33C4, cyp-33C5, cyp-33C6, cyp-33C7, cyp-33C8, cyp-33C9, cyp-33D1, cyp-33D3, cyp-33E1, cyp-33E2, cyp-34A1, cyp-34A10, cyp-34A2, cyp-34A5, cyp-34A6, cyp-34A7, cyp-34A8, cyp-34A9, cyp-35A1, cyp-35A2, cyp-35A3, cyp-35A4, cyp-35A5, cyp-35B1, cyp-35B2, cyp-35B3, cyp-35C1, cyp-35D1, cyp-36A1, dach-1